Organism: Actinidia chinensis
Source: MapMan bin assignment (PLAZA 5.0)

Genes assigned to this bin (22):
Actinidia03930, Actinidia06035, Actinidia06204, Actinidia07961, Actinidia08894, Actinidia10961, Actinidia11146, Actinidia13363, Actinidia15364, Actinidia18796, Actinidia19090, Actinidia19223, Actinidia20891, Actinidia24421, Actinidia26103, Actinidia29805, Actinidia31146, Actinidia35217, Actinidia36073, Actinidia36830, Actinidia37861, Actinidia37990

MapMan bin: Protein homeostasis > ubiquitin-proteasome system > ubiquitin-fold protein conjugation > ubiquitin conjugation (ubiquitylation) > ubiquitin-conjugating E2 protein (UBC)
Identifier: 19.2.2.1.3
Parent bin: Protein homeostasis > ubiquitin-proteasome system > ubiquitin-fold protein conjugation > ubiquitin conjugation (ubiquitylation)
